Organism: Capsicum annuum
Source: MapMan bin assignment (PLAZA 5.0)

Genes assigned to this bin (7):
CAN.G1595.5, CAN.G1478.6, CAN.G129.15, CAN.G134.1, CAN.G127.15, CAN.G307.12, CAN.G327.17

MapMan bin: Photosynthesis > photophosphorylation > cytochrome b6/f complex > component PetD/IV
Identifier: 1.1.2.4
Parent bin: Photosynthesis > photophosphorylation > cytochrome b6/f complex
